A KEGG organism pathway
Organism: Nitrosomonas eutropha (Prokaryotes > Bacteria > Betaproteobacteria > Nitrosomonas)
The steps and any description are KEGG's general ones. This genome's genes are matched to them by orthology.

## Interactions and regulation (reference wiring, genes placed by orthology)
Neut_0529 [ptsI] activates Neut_0530 [ptsH] by phosphorylation.
Neut_0530 [ptsH] activates Neut_0531 [manXa] by phosphorylation.
Neut_0531 [manXa] is linked to D-Mannose 6-phosphate (relation type not given).
D-Mannose is linked to Neut_0531 [manXa] (relation type not given).
Nitrogen is linked to Neut_2305 [ptsN] (relation type not given).

## Genes
Neut_0530: phosphocarrier protein HPr [K02784]
Neut_0531: PTS system fructose subfamily IIA component [K02793; EC 2.7.1.191]
Neut_2305: nitrogen PTS system EIIA component [K02806; EC 2.7.1.-]
Neut_0529: phosphoenolpyruvate--protein phosphotransferase [K08483; EC 2.7.3.9]

Name of this pathway: Phosphotransferase system (PTS) - Nitrosomonas eutropha
KEGG pathway net02060
Class: Environmental Information Processing > Membrane transport
